Lipoprotein biosynthesis (signal peptide cleavage) in [Collinsella] massiliensis

Class: Protein modification. Proteins placed by automatic annotation (unreviewed entries).

Other members. Genes: lspA (B5G02_04190, A0A1Y3XV42)
